Beta-alanine biosynthesis II

Organism: Gossypium raimondii
Source: Plant Reactome R-GRA-1119445; GO: obsolete beta-alanine biosynthetic process via 3-hydroxypropionate (GO:0033395)

Inferred computationally, by protein orthology, from the curated rice pathway; names of forms and residue numbers follow that pathway's proteins.

Parent pathway: Amino acid biosynthesis

Steps (the source gives no order; links and order are inferred where one step's product is used by another):

Step 1: FAD+propionyl-CoA->FADH2+Aacrylyl-CoA
FAD + PROP-CoA → FADH2 + acryloyl-CoA
Takes place in: mitochondrial matrix
Enzyme or catalyst: acyl-CoA dehydrogenase, oxidoreductase activity, acting on the CH-CH group of donors (EC 1.3)
Where:
  PROP-CoA = propionyl-CoA(4-)
  acyl-CoA dehydrogenase = any of Homologues of acyl-coenzyme A oxidase (LOC_OS11G39220.1), Homologues of glutaryl-CoA dehydrogenase (LOC_OS01G06600.1)
  Homologues of acyl-coenzyme A oxidase (LOC_OS11G39220.1) = any of LOC105804245, LOC105778147
  Homologues of glutaryl-CoA dehydrogenase (LOC_OS01G06600.1) = any of LOC105767243, LOC105799958
Leads to: step 2

Step 2: acrylyl-CoA+H2O->3-hydroxypropionyl-CoA
acryloyl-CoA + H2O → 3-hydroxypropionyl-CoA
Takes place in: mitochondrial matrix
Enzyme or catalyst: Homologues of enoyl-CoA hydratase (LOC_Os02g17390), enoyl-CoA hydratase activity (EC 4.2.1.17)
Where:
  3-hydroxypropionyl-CoA = 3-hydroxypropanoyl-CoA
  Homologues of enoyl-CoA hydratase (LOC_Os02g17390) = any of LOC105792895, LOC105774094, LOC105786587

Members (7): LOC105767243, LOC105774094, LOC105778147, LOC105786587, LOC105792895, LOC105799958, LOC105804245